GMP biosynthesis in Agromyces ramosus

Class: Purine metabolism. Proteins placed by automatic annotation (unreviewed entries).

Sub-pathway: GMP from XMP (L-Gln route)
Step 1 of 1: GMP synthase (glutamine-hydrolyzing) (EC 6.3.5.2). Genes: guaA (EV187_2577, A0A4Q7MA86)
  XMP + L-glutamine + ATP + H2O = GMP + L-glutamate + AMP + diphosphate + 2 H(+) [RHEA:11680]
